Menaquinone biosynthesis in Idiomarina aquatica

Class: Quinol/quinone metabolism. Proteins placed by automatic annotation (unreviewed entries).

Sub-pathway: menaquinol from 1,4-dihydroxy-2-naphthoate
Step 2 of 2: demethylmenaquinone methyltransferase (EC 2.1.1.163); 2-methoxy-6-polyprenyl-1,4-benzoquinol methylase (EC 2.1.1.201). Genes: ubiE (DEU29_10663, A0A4R6PIV7)
  a 2-demethylmenaquinol + S-adenosyl-L-methionine = a menaquinol + S-adenosyl-L-homocysteine + H(+) [RHEA:42640]
  a 2-methoxy-6-(all-trans-polyprenyl)benzene-1,4-diol + S-adenosyl-L-methionine = a 5-methoxy-2-methyl-3-(all-trans-polyprenyl)benzene-1,4-diol + S-adenosyl-L-homocysteine + H(+) [RHEA:28286]
